Glycolysis in Amycolatopsis sacchari

Class: Carbohydrate degradation. Proteins placed by automatic annotation (unreviewed entries).

Sub-pathway: D-glyceraldehyde 3-phosphate and glycerone phosphate from D-glucose
Step 2 of 4: glucose-6-phosphate isomerase (EC 5.3.1.9). Genes: SAMN05421835_104196 (A0A1I3Q6F1), pgi (SAMN05421835_107191, A0A1I3TCK1)
  alpha-D-glucose 6-phosphate = beta-D-fructose 6-phosphate [RHEA:11816]
Step 3 of 4: diphosphate--fructose-6-phosphate 1-phosphotransferase (EC 2.7.1.90). Genes: pfp (SAMN05421835_11228, A0A1I3VZU2)
  beta-D-fructose 6-phosphate + diphosphate = beta-D-fructose 1,6-bisphosphate + phosphate + H(+) [RHEA:13613]
Step 4 of 4: fructose-bisphosphate aldolase (EC 4.1.2.13). Genes: SAMN05421835_10836 (A0A1I3TSZ2)
  beta-D-fructose 1,6-bisphosphate = D-glyceraldehyde 3-phosphate + dihydroxyacetone phosphate [RHEA:14729]

Sub-pathway: D-glyceraldehyde 3-phosphate from glycerone phosphate
Step 1 of 1: triose-phosphate isomerase (EC 5.3.1.1). Genes: tpiA (SAMN05421835_107198, A0A1I3TCH0)
  D-glyceraldehyde 3-phosphate = dihydroxyacetone phosphate [RHEA:18585]

Sub-pathway: pyruvate from D-glyceraldehyde 3-phosphate
Step 2 of 5: phosphoglycerate kinase (EC 2.7.2.3). Genes: pgk (SAMN05421835_107199, A0A1I3TAB1)
  (2R)-3-phosphoglycerate + ATP = (2R)-3-phospho-glyceroyl phosphate + ADP [RHEA:14801]
Step 3 of 5: phosphoglycerate mutase (2,3-diphosphoglycerate-dependent) (EC 5.4.2.11); phosphoglycerate mutase (2,3-diphosphoglycerate-independent) (EC 5.4.2.12). Genes: gpmA (SAMN05421835_13614, A0A1I4CR84)
  (2R)-2-phosphoglycerate = (2R)-3-phosphoglycerate [RHEA:15901]
Step 4 of 5: phosphopyruvate hydratase (EC 4.2.1.11). Genes: eno (SAMN05421835_114160, A0A1I3X4R0)
  (2R)-2-phosphoglycerate = phosphoenolpyruvate + H2O [RHEA:10164]
Step 5 of 5: pyruvate kinase (EC 2.7.1.40). Genes: SAMN05421835_11234 (A0A1I3W054)
  pyruvate + ATP = phosphoenolpyruvate + ADP + H(+) [RHEA:18157]
